1802.11 (emmamglass/ProbioticsAndWomensHealth): beta-Alanine metabolism
Organism: Mycobacterium farcinogenes
9 reactions and 100 genes.
The model file names no subsystems; reactions are grouped by the subsystem or pathway that their identifiers have in BiGG, VMH, KEGG or MetaCyc, so a group may be only a fragment of its pathway.
Gene identifiers with a prefix, such as mgo:AFA91_12450, appear to be sequence matches in KEGG and can belong to other species.

1. Primary-Amine Oxidase, EC 1.4.3.21, 1.4.3.22, 1.4.3.6
   1,3-Propanediamine + H2O + O2 -> 3-Aminopropanal + NH3 + H2O2  (cytosol)
   Genes: mgo:AFA91_12450 or myv:G155_17470 or msm:MSMEG_2526

2. 3-aminopropanal:NAD+ oxidoreductase, EC 1.2.1.-, 1.2.1.19, 1.2.1.3
   H2O + NAD + 3-Aminopropanal <-> NADH + 2 H+ + beta-Alanine  (cytosol)
   Genes: mft:XA26_02710 or rhod:AOT96_30700 or bxe:Bxe_A0172 or mft:XA26_18070 or mft:XA26_07870 or mit:OCO_33880 or mft:XA26_28610 or sld:T261_0279 or bxe:Bxe_B1418 or myv:G155_01350 or roa:Pd630_LPD05887 or myv:G155_20525 or myv:G155_10815 or myv:G155_12000 or myv:G155_05120 or mjd:JDM601_0095 or myv:G155_20475

3. Pantoate:Beta-Alanine Ligase (Amp-Forming), EC 6.3.2.1
   beta-Alanine + Pantoate + ATP -> PAN + PPi + AMP + 2 H+  (cytosol)
   Genes: myv:G155_26880

4. 3-Aminopropanoate:2-oxoglutarate aminotransferase, EC 2.6.1.19, 2.6.1.55
   2-Oxoglutarate + beta-Alanine <-> L-Glutamate + 3-Oxopropanoate  (cytosol)
   Genes: myv:G155_02880 or myv:G155_13470 or mft:XA26_15790 or myv:G155_11805

5. 3-Oxopropanoate:NAD+ oxidoreductase (decarboxylating,, EC 1.2.1.18, 1.2.1.27
   NAD + CoA + 3-Oxopropanoate <-> NADH + CO2 + Acetyl-CoA  (cytosol)
   Genes: myv:G155_07500 or msm:MSMEG_2449

6. 3-Oxopropanoate:NADP+ oxidoreductase (decarboxylating,, EC 1.2.1.18
   NADP + CoA + 3-Oxopropanoate <-> NADPH + CO2 + Acetyl-CoA  (cytosol)
   Genes: myv:G155_07500 or msm:MSMEG_2449

7. 3-Hydroxypropionyl-CoA hydro-lyase, EC 4.2.1.116, 4.2.1.17
   3-Hydroxypropanoyl-CoA <-> H2O + Acrylyl-CoA  (cytosol)
   Genes: myv:G155_24340 or mmae:MMARE11_45860 or sdf:ACG33_12435 or myv:G155_22980 or myv:G155_20175 or myv:G155_11180 or mcht:MCHIJ_42380 or mft:XA26_19940 or myv:G155_04835 or myv:G155_19550 or myv:G155_26220 or myv:G155_05695 or dih:G7047_23800 or mft:XA26_20470 or myv:G155_06780 or myv:G155_20775 or myv:G155_10745 or myv:G155_24180 or myv:G155_28395 or mft:XA26_47150 or myv:G155_06205 or myv:G155_12375 or myv:G155_04975 or myv:G155_22525 or myv:G155_08930 or mft:XA26_14020 or myv:G155_14235 or amyb:BKN51_03570 or mrh:MycrhN_6191 or dex:HWD60_13890 or mft:XA26_42660 or myv:G155_07005 or mdx:BTO20_24205

8. Propanoyl-Coa:(Acceptor) 2,3-Oxidoreductase, EC 1.3.99.3
   Acrylyl-CoA + FADH2 -> FAD + Propionyl-CoA  (cytosol)
   Genes: mmal:CKJ54_10545 or mmi:MMAR_3982 or rpa:RPA1709 or rca:Rcas_1889 or mft:XA26_19530 or rpa:RPA1710 or rpt:Rpal_1908 or rpc:RPC_2197 or myv:G155_00435 or rpa:RPA4798 or myv:G155_24320 or sand:H3309_14440 or mft:XA26_07840 or mft:XA26_42280 or mft:XA26_42170 or fal:FRAAL2621 or myv:G155_10170 or mcb:Mycch_5799 or mft:XA26_13360 or bbet:F8237_09150 or mft:XA26_42240 or mdx:BTO20_29120 or psey:GU243_03785 or dit:C3V38_08715 or boz:DBV39_08730 or rme:Rmet_4575 or myv:G155_11885 or rha:RHA1_ro10306 or fre:Franean1_4497 or rpa:RPA1236 or rrz:CS378_12610 or gor:KTR9_2786 or reh:H16_B0722 or myv:G155_10110 or mav:MAV_1877 or psee:FRP1_20730 or mft:XA26_04840 or eke:EK0264_09235

9. L-Aspartate 1-Carboxy-Lyase (Beta-Alanine-Forming), EC 4.1.1.11, 4.1.1.15
   L-Aspartate + H+ -> beta-Alanine + CO2  (cytosol)
   Genes: myv:G155_26875 or myv:G155_08010

Genes: mmal:CKJ54_10545, mmi:MMAR_3982, rpa:RPA1709, rca:Rcas_1889, mft:XA26_19530, rpa:RPA1710, rpt:Rpal_1908, rpc:RPC_2197, myv:G155_00435, rpa:RPA4798, myv:G155_24320, sand:H3309_14440, mft:XA26_07840, mft:XA26_42280, mft:XA26_42170, fal:FRAAL2621, myv:G155_10170, mcb:Mycch_5799, mft:XA26_13360, bbet:F8237_09150, mft:XA26_42240, mdx:BTO20_29120, psey:GU243_03785, dit:C3V38_08715, boz:DBV39_08730, rme:Rmet_4575, myv:G155_11885, rha:RHA1_ro10306, fre:Franean1_4497, rpa:RPA1236, rrz:CS378_12610, gor:KTR9_2786, reh:H16_B0722, myv:G155_10110, mav:MAV_1877, psee:FRP1_20730, mft:XA26_04840, eke:EK0264_09235, myv:G155_26880, mgo:AFA91_12450, myv:G155_17470, msm:MSMEG_2526, myv:G155_07500, msm:MSMEG_2449, myv:G155_24340, mmae:MMARE11_45860, sdf:ACG33_12435, myv:G155_22980, myv:G155_20175, myv:G155_11180, mcht:MCHIJ_42380, mft:XA26_19940, myv:G155_04835, myv:G155_19550, myv:G155_26220, myv:G155_05695, dih:G7047_23800, mft:XA26_20470, myv:G155_06780, myv:G155_20775, myv:G155_10745, myv:G155_24180, myv:G155_28395, mft:XA26_47150, myv:G155_06205, myv:G155_12375, myv:G155_04975, myv:G155_22525, myv:G155_08930, mft:XA26_14020, myv:G155_14235, amyb:BKN51_03570, mrh:MycrhN_6191, dex:HWD60_13890, mft:XA26_42660, myv:G155_07005, mdx:BTO20_24205, myv:G155_02880, myv:G155_13470, mft:XA26_15790, myv:G155_11805, mft:XA26_02710, rhod:AOT96_30700, bxe:Bxe_A0172, mft:XA26_18070, mft:XA26_07870, mit:OCO_33880, mft:XA26_28610, sld:T261_0279, bxe:Bxe_B1418, myv:G155_01350, roa:Pd630_LPD05887, myv:G155_20525, myv:G155_10815, myv:G155_12000, myv:G155_05120, mjd:JDM601_0095, myv:G155_20475, myv:G155_26875, myv:G155_08010